Pathway: Nucleotide excision repair - Pediococcus inopinatus
KEGG pathway pio03420
Organism: Pediococcus inopinatus (Prokaryotes > Bacteria > Bacilli > Pediococcus)
The steps and any description are KEGG's general ones. This genome's genes are matched to them by orthology.
Only part of this genome's gene assignments is listed here.
Class: Genetic Information Processing > Replication and repair

Genes
- ligA (PI20285_08280): DNA ligase (NAD+) [K01972; EC 6.5.1.2]
- PI20285_01760: ATP-dependent DNA helicase [K03657; EC 5.6.2.4]
- PI20285_09280: excinuclease ABC subunit A [K03701]
- PI20285_09060: ATP-dependent helicase [K10844; EC 5.6.2.3]
